Pathway: DNA replication - Myotis lucifugus (little brown bat)
KEGG pathway mlf03030
Organism: Myotis lucifugus (little brown bat) (Eukaryotes > Animals > Mammals > Chiroptera)
The steps and any description are KEGG's general ones. This genome's genes are matched to them by orthology.
Class: Genetic Information Processing > Replication and repair

A complex network of interacting proteins and enzymes is required for DNA replication. Generally, DNA replication follows a multistep enzymatic pathway. At the DNA replication fork, a DNA helicase (DnaB or MCM complex) precedes the DNA synthetic machinery and unwinds the duplex parental DNA in cooperation with the SSB or RPA. On the leading strand, replication occurs continuously in a 5 to 3 direction, whereas on the lagging strand, DNA replication occurs discontinuously by synthesis and joining of short Okazaki fragments. In prokaryotes, the leading strand replication apparatus consists of a DNA polymerase (pol III core), a sliding clamp (beta), and a clamp loader (gamma delta complex). The DNA primase (DnaG) is needed to form RNA primers. Normally, during replication of the lagging-strand DNA template, an RNA primer is removed either by an RNase H or by the 5 to 3 exonuclease activity of DNA pol I, and the DNA ligase joins the Okazaki fragments. In eukaryotes, three DNA polymerases (alpha, delta, and epsilon) have been identified. DNA primase forms a permanent complex with DNA polymerase alpha. PCNA and RFC function as a clamp and a clamp loader. FEN 1 and RNase H1 remove the RNA from the Okazaki fragments and DNA ligase I joins the DNA.

## Genes
SSBP1 (102422994): single-stranded DNA-binding protein, mitochondrial [K03111]
RNASEH1 (102435430): ribonuclease H1 isoform X1 [K03469; EC 3.1.26.4]
RPA1 (102435762): replication protein A 70 kDa DNA-binding subunit isoform X1 [K07466]
PCNA (102418168): proliferating cell nuclear antigen [K04802]
DNA2 (102433462): DNA replication ATP-dependent helicase/nuclease DNA2 [K10742; EC 5.6.2.3, 3.1.-.-]
FEN1 (102435517): flap endonuclease 1 [K04799; EC 3.1.-.-]
102426172: DNA ligase 1 [K10747; EC 6.5.1.1, 6.5.1.6, 6.5.1.7]
POLA1 (102418207): DNA polymerase alpha catalytic subunit isoform X1 [K02320; EC 2.7.7.7]
POLA2 (102424780): DNA polymerase alpha subunit B isoform X2 [K02321]
PRIM1 (102424313): DNA primase small subunit [K02684; EC 2.7.7.102]
PRIM2 (102417826): LOW QUALITY PROTEIN: DNA primase large subunit [K02685]
POLD1 (102428691): LOW QUALITY PROTEIN: DNA polymerase delta catalytic subunit [K02327; EC 2.7.7.7]
POLD2 (102435922): DNA polymerase delta subunit 2 isoform X1 [K02328]
POLD3 (102433503): DNA polymerase delta subunit 3 isoform X1 [K03504]
POLD4 (102430884): DNA polymerase delta subunit 4 isoform X2 [K03505]
POLE (102440157): LOW QUALITY PROTEIN: DNA polymerase epsilon catalytic subunit A [K02324; EC 2.7.7.7]
POLE2 (102432523): DNA polymerase epsilon subunit 2 isoform X1 [K02325; EC 2.7.7.7]
POLE3 (102434695): DNA polymerase epsilon subunit 3 [K02326; EC 2.7.7.7]
POLE4 (102423340): LOW QUALITY PROTEIN: DNA polymerase epsilon subunit 4 [K03506; EC 2.7.7.7]
MCM2 (102424407): DNA replication licensing factor MCM2 [K02540; EC 5.6.2.3]
MCM3 (102428079): DNA replication licensing factor MCM3 [K02541; EC 5.6.2.3]
MCM4 (102442842): LOW QUALITY PROTEIN: DNA replication licensing factor MCM4 [K02212; EC 5.6.2.3]
MCM5 (102422290): LOW QUALITY PROTEIN: DNA replication licensing factor MCM5 [K02209; EC 5.6.2.3]
MCM6 (102428933): DNA replication licensing factor MCM6 isoform X1 [K02542; EC 5.6.2.3]
MCM7 (102428518): DNA replication licensing factor MCM7 isoform X1 [K02210; EC 5.6.2.3]
RPA2 (102429523): replication protein A 32 kDa subunit [K10739]
RPA4 (102430268): LOW QUALITY PROTEIN: replication protein A 30 kDa subunit [K10741]
RPA3 (102441687): replication protein A 14 kDa subunit [K10740]
RFC1 (102422273): replication factor C subunit 1 isoform X1 [K10754]
RFC4 (102430577): replication factor C subunit 4 isoform X1 [K10755]
RFC2 (102430934): replication factor C subunit 2 isoform X2 [K10755]
RFC3 (102437136): replication factor C subunit 3 [K10756]
RNASEH2A (102436020): ribonuclease H2 subunit A isoform X1 [K10743; EC 3.1.26.4]
102433329: ribonuclease H2 subunit B [K10744]
RNASEH2B (102428228): ribonuclease H2 subunit B isoform X1 [K10744]
RNASEH2C (102426221): ribonuclease H2 subunit C [K10745]
